Organism: Natronococcus occultus SP4. Proteins placed by automatic annotation (unreviewed entries).

Sub-pathway: glycine from L-serine
Step 1 of 1: glycine hydroxymethyltransferase (EC 2.1.2.1). Genes: glyA (Natoc_1537, L0JZ31), glyA (Natoc_3304, L0K3A3), glyA (Natoc_3112, L0K3D8)
  (6R)-5,10-methylene-5,6,7,8-tetrahydrofolate + glycine + H2O = (6S)-5,6,7,8-tetrahydrofolate + L-serine [RHEA:15481]

Pathway: glycine biosynthesis (amino-acid biosynthesis) in Natronococcus occultus SP4.
